Organism: Brassica oleracea
Source: MapMan bin assignment (PLAZA 5.0)

Genes assigned to this bin (2):
- BolC7t44125H
- BolC9t53265H

MapMan bin: Multi-process regulation > circadian clock system > morning element regulation > activation factor (TCP20)
Identifier: 27.1.5.2
Parent bin: Multi-process regulation > circadian clock system > morning element regulation
